Threonine and Lysine Metabolism in Comamonas kerstersii 8943
Subsystem of EMBL GEMs Comamonas kerstersii 8943, a genome-scale metabolic model of Comamonas kerstersii 8943. It holds 13 reactions and 14 genes.
The model file names no subsystems; reactions are grouped by the subsystem or pathway that their identifiers have in BiGG, VMH, KEGG or MetaCyc, so a group may be only a fragment of its pathway.

1. Aspartate-semialdehyde dehydrogenase (ASAD), EC 1.2.1.11
   L-Aspartate 4-semialdehyde + NADP+ + Phosphate ⇌ 4-Phospho-L-aspartate + H+ + NADPH  (cytosol)
   Genes: asd

2. Aspartate kinase (ASPK), EC 2.7.2.4
   L-Aspartate + ATP ⇌ 4-Phospho-L-aspartate + ADP  (cytosol)
   Genes: B5M06_RS00945

3. L-allo-threonine dehydrogenase (ATHRDHr), EC 1.1.1.381
   L-Allo-threonine + NADP+ ⇌ L-2-Amino-3-oxobutanoate + H+ + NADPH  (cytosol)
   Genes: ydfG

4. Dihydrodipicolinate synthase (DHDPS)
   L-Aspartate 4-semialdehyde + Pyruvate → 2,3-Dihydrodipicolinate + H+ + 2 H2O  (cytosol)
   Genes: dapA

5. Dihydrodipicolinate reductase (NADPH) (DHDPRy), EC 1.3.1.26
   2,3-Dihydrodipicolinate + H+ + NADPH → NADP+ + 2,3,4,5-Tetrahydrodipicolinate  (cytosol)
   Genes: dapB

6. Tetrahydrodipicolinate succinylase (THDPS), EC 2.3.1.117
   H2O + Succinyl-CoA + 2,3,4,5-Tetrahydrodipicolinate → CoA + N-Succinyl-2-L-amino-6-oxoheptanedioate  (cytosol)
   Genes: dapD

7. Succinyldiaminopimelate transaminase (SDPTA), EC 2.6.1.17
   2-Oxoglutarate + N-Succinyl-LL-2,6-diaminoheptanedioate ⇌ L-Glutamate + N-Succinyl-2-L-amino-6-oxoheptanedioate  (cytosol)
   Genes: dapC

8. Homoserine kinase (HSK), EC 2.7.1.39
   ATP + L-Homoserine → ADP + H+ + O-Phospho-L-homoserine  (cytosol)
   Genes: B5M06_RS08415

9. Threonine synthase (THRS), EC 4.2.3.1
   H2O + O-Phospho-L-homoserine → Phosphate + L-Threonine  (cytosol)
   Genes: thrC

10. Succinyl-diaminopimelate desuccinylase (SDPDS), EC 3.5.1.18
   H2O + N-Succinyl-LL-2,6-diaminoheptanedioate → LL-2,6-Diaminoheptanedioate + Succinate  (cytosol)
   Genes: B5M06_RS09685 or dapE

11. Diaminopimelate epimerase (DAPE), EC 5.1.1.7
   LL-2,6-Diaminoheptanedioate ⇌ Meso-2,6-Diaminoheptanedioate  (cytosol)
   Genes: dapF

12. Diaminopimelate decarboxylase (DAPDC), EC 4.1.1.20
   Meso-2,6-Diaminoheptanedioate + H+ → CO2 + L-Lysine  (cytosol)
   Genes: lysA

13. Lysine decarboxylase (LYSDC), EC 4.1.1.18
   H+ + L-Lysine → 1,5-Diaminopentane + CO2  (cytosol)
   Genes: B5M06_RS15560

Genes: asd, B5M06_RS00945, ydfG, lysA, dapF, dapB, dapA, B5M06_RS08415, B5M06_RS15560, B5M06_RS09685, dapE, dapC, dapD, thrC